# Vesicle trafficking > Golgi-ER retrograde trafficking > Coat protein I (COPI) coatomer machinery > coat protein complex > subunit beta2

Organism: Eucalyptus grandis
Source: MapMan bin assignment (PLAZA 5.0)

Genes assigned to this bin (2):
- LOC104423125 (coatomer subunit beta'-2)
- LOC104449859 (coatomer subunit beta'-2)

Identifier: 22.2.1.1.2
Parent bin: Vesicle trafficking > Golgi-ER retrograde trafficking > Coat protein I (COPI) coatomer machinery > coat protein complex
